A KEGG organism pathway
Organism: Ralstonia pseudosolanacearum GMI1000 (Prokaryotes > Bacteria > Betaproteobacteria > Ralstonia)
The steps and any description are KEGG's general ones. This genome's genes are matched to them by orthology.

Reactions
  3,4-Dihydroxybenzoate => 3-Carboxy-cis,cis-muconate. 3,4-Dihydroxybenzoate + Oxygen <=> 3-Carboxy-cis,cis-muconate (R01631, EC 1.13.11.3). Catalysed by protocatechuate 3,4-dioxygenase, alpha subunit: pcaG (RSc1442); protocatechuate 3,4-dioxygenase, beta subunit: pcaH (RSc1441).
  Fluorene => Fluoren-9-ol. Fluorene + Oxygen + NADH + H+ <=> Fluoren-9-ol + NAD+ + H2O (R05422, EC 1.14.12.12, 1.14.12.-). Catalysed by naphthalene 1,2-dioxygenase ferredoxin component: nagAb (RSc1088); naphthalene 1,2-dioxygenase ferredoxin reductase component: nagAa (RSc1091).
  Fluorene => (+)-(3S,4R)-cis-3,4-Dihydroxy-3,4-dihydrofluorene. Fluorene + Oxygen + NADH + H+ <=> (+)-(3S,4R)-cis-3,4-Dihydroxy-3,4-dihydrofluorene + NAD+ (R05423, EC 1.14.12.12). Catalysed by naphthalene 1,2-dioxygenase ferredoxin component: nagAb; naphthalene 1,2-dioxygenase ferredoxin reductase component: nagAa.
  Anthracene => Anthracene-cis-1,2-dihydrodiol. Anthracene + Oxygen + NADH + H+ <=> Anthracene-cis-1,2-dihydrodiol + NAD+ (R07704, EC 1.14.12.12). Catalysed by naphthalene 1,2-dioxygenase ferredoxin component: nagAb; naphthalene 1,2-dioxygenase ferredoxin reductase component: nagAa.
  Benzo[a]pyrene => Benzo[a]pyrene-cis-9,10-dihydrodiol. Benzo[a]pyrene + Oxygen + NADH + H+ <=> Benzo[a]pyrene-cis-9,10-dihydrodiol + NAD+ (R09159, EC 1.14.12.12). Catalysed by naphthalene 1,2-dioxygenase ferredoxin component: nagAb; naphthalene 1,2-dioxygenase ferredoxin reductase component: nagAa.

This pathway is Polycyclic aromatic hydrocarbon degradation - Ralstonia pseudosolanacearum GMI1000.
KEGG pathway rso00624
Class: Metabolism > Xenobiotics biodegradation and metabolism
